Organism: Eucalyptus grandis
Source: MapMan bin assignment (MapMan 3, Phytozome 201)

Phosphoglycerate dehydrogenase (12):
EUGRSUZ_C03233, EUGRSUZ_D02002, EUGRSUZ_E00620, EUGRSUZ_H03220, EUGRSUZ_H03230, EUGRSUZ_J00710, EUGRSUZ_L02314, LOC104414620, LOC104450729, LOC104455300, LOC104455301, XM_030630447.1

Phosphoserine phosphatase (1):
LOC104426019

Subgroup 3 (1):
serine

MapMan bin: amino acid metabolism > synthesis > serine-glycine-cysteine group > serine
Identifier: 13.1.5.1
Parent bin: amino acid metabolism > synthesis > serine-glycine-cysteine group
Child terms with annotated genes: amino acid metabolism > synthesis > serine-glycine-cysteine group > serine > phosphoglycerate dehydrogenase (12); amino acid metabolism > synthesis > serine-glycine-cysteine group > serine > phosphoserine phosphatase (1); amino acid metabolism > synthesis > serine-glycine-cysteine group > serine (1)
